Organism: Bremerella cremea. Proteins placed by automatic annotation (unreviewed entries).

Member: molybdopterin adenylyltransferase (EC 2.7.7.75). Genes: DTL42_12960 (A0A368KTJ6)
  molybdopterin + ATP + H(+) = adenylyl-molybdopterin + diphosphate [RHEA:31331]
Member: molybdopterin molybdotransferase (EC 2.10.1.1). Genes: DTL42_07495 (A0A368KSP5)
  adenylyl-molybdopterin + molybdate = Mo-molybdopterin + AMP + H(+) [RHEA:35047]
Member: GTP 3',8-cyclase (EC 4.1.99.22). Genes: moaA (DTL42_05075, A0A368KY77)
  GTP + AH2 + S-adenosyl-L-methionine = (8S)-3',8-cyclo-7,8-dihydroguanosine 5'-triphosphate + 5'-deoxyadenosine + L-methionine + A + H(+) [RHEA:49576]
Member: cyclic pyranopterin monophosphate synthase (EC 4.6.1.17). Genes: moaC (DTL42_17685, A0A368KQS0)
  (8S)-3',8-cyclo-7,8-dihydroguanosine 5'-triphosphate = cyclic pyranopterin phosphate + diphosphate [RHEA:49580]
Other members. Genes: DTL42_05065 (A0A368KYU8)

Pathway: molybdopterin biosynthesis (cofactor biosynthesis) in Bremerella cremea.
